DTTP biosynthesis in Thermocatellispora tengchongensis

Class: Pyrimidine metabolism. Proteins placed by automatic annotation (unreviewed entries).

Member: thymidylate synthase (FAD) (EC 2.1.1.148). Genes: thyX (HNP84_004068, A0A840P6X7)
  dUMP + (6R)-5,10-methylene-5,6,7,8-tetrahydrofolate + NADPH + H(+) = dTMP + (6S)-5,6,7,8-tetrahydrofolate + NADP(+) [RHEA:29043]
